Organism: Streptomyces taklimakanensis. Proteins placed by automatic annotation (unreviewed entries).

Sub-pathway: menaquinol from 1,4-dihydroxy-2-naphthoate
Step 2 of 2: demethylmenaquinone methyltransferase (EC 2.1.1.163). Genes: menG (F0L17_15370, A0A6G2BEY0)
  a 2-demethylmenaquinol + S-adenosyl-L-methionine = a menaquinol + S-adenosyl-L-homocysteine + H(+) [RHEA:42640]

Not placed at a step:
Member: futalosine hydrolase (EC 3.2.2.26). Genes: mqnB (F0L17_10695, A0A6G2BBE3)
  futalosine + H2O = dehypoxanthine futalosine + hypoxanthine [RHEA:25904]
Member: aminodeoxyfutalosine synthase (EC 2.5.1.120). Genes: mqnE (F0L17_15330, A0A6G2BE18)
  3-[(1-carboxyvinyl)-oxy]benzoate + S-adenosyl-L-methionine + H2O = 6-amino-6-deoxyfutalosine + hydrogencarbonate + L-methionine + H(+) [RHEA:33075]
Member: cyclic dehypoxanthinyl futalosine synthase (EC 1.21.98.1). Genes: mqnC (F0L17_15360, A0A6G2BDZ1)
  dehypoxanthine futalosine + S-adenosyl-L-methionine = cyclic dehypoxanthinylfutalosinate + 5'-deoxyadenosine + L-methionine + H(+) [RHEA:33083]
Member: 5,8-dihydroxy-2-naphthoate synthase (EC 4.1.99.29). Genes: mqnD (F0L17_10700, A0A6G2BBF0)
  cyclic dehypoxanthinylfutalosinate = 1,4-dihydroxy-6-naphthoate + dihydroxyacetone [RHEA:33087]
Member: chorismate dehydratase (EC 4.2.1.151). Genes: mqnA (F0L17_15355, A0A6G2BEF3)
  chorismate = 3-[(1-carboxyvinyl)-oxy]benzoate + H2O [RHEA:40051]

Pathway: menaquinone biosynthesis (quinol/quinone metabolism) in Streptomyces taklimakanensis.
